# Base excision repair - Glutamicibacter halophytocola
KEGG pathway gar03410
Organism: Glutamicibacter halophytocola (Prokaryotes > Bacteria > Actinomycetota > Glutamicibacter)
Projected from a reference pathway through KEGG orthologs, so not all of it need apply to this organism.
Class: Genetic Information Processing > Replication and repair

Base excision repair (BER) is the predominant DNA damage repair pathway for the processing of small base lesions, derived from oxidation and alkylation damages. BER is normally defined as DNA repair initiated by lesion-specific DNA glycosylases and completed by either of the two sub-pathways: short-patch BER where only one nucleotide is replaced and long-patch BER where 2-13 nucleotides are replaced. Each sub-pathway of BER relies on the formation of protein complexes that assemble at the site of the DNA lesion and facilitate repair in a coordinated fashion. This process of complex formation appears to provide an increase in specificity and efficiency to the BER pathway, thereby facilitating the maintenance of genome integrity by preventing the accumulation of highly toxic repair intermediates.

Genes
* AOZ07_12905: endonuclease III [K10773; EC 3.2.2.-, 4.2.99.18]
* AOZ07_03265: uracil-DNA glycosylase [K03648; EC 3.2.2.27]
* AOZ07_00595: Fe-S cluster assembly protein HesB [K03575; EC 3.2.2.31]
* AOZ07_07660: DNA-3-methyladenine glycosidase [K03652; EC 3.2.2.21]
* AOZ07_07585: formamidopyrimidine-DNA glycosylase [K10563; EC 3.2.2.23, 4.2.99.18]
* AOZ07_02225: DNA glycosylase [K05522; EC 3.2.2.-, 4.2.99.18]
* AOZ07_09630: formamidopyrimidine-DNA glycosylase [K05522; EC 3.2.2.-, 4.2.99.18]
* AOZ07_03515: hypothetical protein [K01247; EC 3.2.2.21]
* AOZ07_03520: 3-methyladenine DNA glycosylase [K01246; EC 3.2.2.20]
* AOZ07_01015: exodeoxyribonuclease III [K01142; EC 3.1.11.2]
* AOZ07_03995: exodeoxyribonuclease III [K01142; EC 3.1.11.2]
* AOZ07_10040: DNA polymerase I [K02335; EC 2.7.7.7]
* AOZ07_04625: aromatic ring-opening dioxygenase LigA [K01972; EC 6.5.1.2]
